Organism: Kribbella voronezhensis. Proteins placed by automatic annotation (unreviewed entries).

Sub-pathway: pyridoxal 5'-phosphate from pyridoxine 5'-phosphate
Step 1 of 1: pyridoxal 5'-phosphate synthase (EC 1.4.3.5). Genes: pdxH (EV138_4728, A0A4R7TI02)
  pyridoxine 5'-phosphate + O2 = pyridoxal 5'-phosphate + H2O2 [RHEA:15149]
  pyridoxamine 5'-phosphate + O2 + H2O = pyridoxal 5'-phosphate + H2O2 + NH4(+) [RHEA:15817]

Pathway: pyridoxal 5'-phosphate salvage (cofactor metabolism) in Kribbella voronezhensis.
